Organism: Pseudomonas arsenicoxydans. Proteins placed by automatic annotation (unreviewed entries).

Sub-pathway: L-glutamate and succinate from L-arginine
Step 2 of 5: N-succinylarginine dihydrolase (EC 3.5.3.23). Genes: astB (CUN61_28430, A0A4P6G8V6)
  N(2)-succinyl-L-arginine + 2 H2O + 2 H(+) = N(2)-succinyl-L-ornithine + 2 NH4(+) + CO2 [RHEA:19533]
Step 4 of 5: succinylglutamate-semialdehyde dehydrogenase (EC 1.2.1.71). Genes: astD (CUN61_28435, A0A4P6G9W2)
  N-succinyl-L-glutamate 5-semialdehyde + NAD(+) + H2O = N-succinyl-L-glutamate + NADH + 2 H(+) [RHEA:10812]
Step 5 of 5: succinylglutamate desuccinylase (EC 3.5.1.96). Genes: astE (CUN61_28420, A0A4P6G7R2)
  N-succinyl-L-glutamate + H2O = L-glutamate + succinate [RHEA:15169]

Pathway: L-arginine degradation via AST pathway (amino-acid degradation) in Pseudomonas arsenicoxydans.
